Organism: Mycobacterium florentinum. Proteins placed by automatic annotation (unreviewed entries).

Sub-pathway: L-glutamate from L-proline
Step 1 of 2: proline dehydrogenase (EC 1.5.5.2). Genes: AWC05_15705 (A0A1X1UER0)
  L-proline + a quinone = (S)-1-pyrroline-5-carboxylate + a quinol + H(+) [RHEA:23784]
Step 2 of 2: L-glutamate gamma-semialdehyde dehydrogenase (EC 1.2.1.88). Genes: AWC05_15710 (A0A1X1UEL4)
  L-glutamate 5-semialdehyde + NAD(+) + H2O = L-glutamate + NADH + 2 H(+) [RHEA:30235]

Pathway: L-proline degradation into L-glutamate (amino-acid degradation) in Mycobacterium florentinum.
